Regulon: MLOC_55323 targets
Species: Hordeum vulgare
Database: PlantRegMap
Method: promoter motif matches that lie in conserved elements or pass the FunTFBS conservation filter

Targets with a functional binding site (FunTFBS) (256):
MLOC_10177 MLOC_10400 MLOC_11606 MLOC_11743 MLOC_12495 MLOC_12827 MLOC_12844 MLOC_13819 MLOC_14130 MLOC_14584 MLOC_14933 MLOC_14989 MLOC_15152 MLOC_15161 MLOC_15177 MLOC_15284 MLOC_15708 MLOC_15887 MLOC_16185 MLOC_16293 MLOC_16511 MLOC_17320 MLOC_17719 MLOC_18621 MLOC_18750
MLOC_18924 MLOC_19204 MLOC_19368 MLOC_19488 MLOC_19573 MLOC_19949 MLOC_20326 MLOC_20396 MLOC_20458 MLOC_20471 MLOC_20891 MLOC_21663 MLOC_21954 MLOC_22410 MLOC_22426 MLOC_22984 MLOC_23209 MLOC_23553 MLOC_24089 MLOC_24260 MLOC_24308 MLOC_2498 MLOC_26643 MLOC_2722 MLOC_28080
MLOC_2856 MLOC_32718 MLOC_33783 MLOC_34294 MLOC_34318 MLOC_34860 MLOC_34982 MLOC_3533 MLOC_36301 MLOC_36554 MLOC_36618 MLOC_36885 MLOC_37042 MLOC_37122 MLOC_37473 MLOC_37739 MLOC_38051 MLOC_38100 MLOC_38209 MLOC_38213 MLOC_38475 MLOC_38639 MLOC_39076 MLOC_39247 MLOC_39504
MLOC_3965 MLOC_39656 MLOC_43237 MLOC_43439 MLOC_43486 MLOC_4360 MLOC_4365 MLOC_43713 MLOC_43729 MLOC_43875 MLOC_43899 MLOC_4410 MLOC_44102 MLOC_44303 MLOC_44527 MLOC_44617 MLOC_44656 MLOC_44823 MLOC_4537 MLOC_46407 MLOC_4828 MLOC_4865 MLOC_48709 MLOC_49593 MLOC_50327
MLOC_5093 MLOC_51093 MLOC_51154 MLOC_5125 MLOC_5129 MLOC_51415 MLOC_51689 MLOC_52252 MLOC_52361 MLOC_52429 MLOC_52605 MLOC_52966 MLOC_53061 MLOC_53219 MLOC_53327 MLOC_53352 MLOC_53451 MLOC_53965 MLOC_54024 MLOC_54029 MLOC_54045 MLOC_54323 MLOC_54588 MLOC_54925 MLOC_54929
MLOC_55183 MLOC_55507 MLOC_55912 MLOC_55962 MLOC_56110 MLOC_56289 MLOC_56330 MLOC_56615 MLOC_56702 MLOC_56903 MLOC_56945 MLOC_57016 MLOC_57040 MLOC_57111 MLOC_57440 MLOC_57456 MLOC_57503 MLOC_58032 MLOC_58338 MLOC_58351 MLOC_58519 MLOC_5856 MLOC_58594 MLOC_58748 MLOC_58916
MLOC_58984 MLOC_58997 MLOC_59262 MLOC_59293 MLOC_59481 MLOC_59499 MLOC_59849 MLOC_59869 MLOC_59949 MLOC_6017 MLOC_60492 MLOC_60572 MLOC_6077 MLOC_60863 MLOC_60881 MLOC_60945 MLOC_61375 MLOC_61465 MLOC_61591 MLOC_61751 MLOC_62397 MLOC_62885 MLOC_62908 MLOC_6311 MLOC_63257
MLOC_6428 MLOC_64567 MLOC_65219 MLOC_65456 MLOC_65520 MLOC_65534 MLOC_65813 MLOC_65909 MLOC_66020 MLOC_66189 MLOC_66474 MLOC_66513 MLOC_66689 MLOC_66953 MLOC_67043 MLOC_67057 MLOC_6819 MLOC_68641 MLOC_68945 MLOC_69029 MLOC_69039 MLOC_69224 MLOC_69367 MLOC_69433 MLOC_69575
MLOC_6964 MLOC_69727 MLOC_69887 MLOC_70024 MLOC_70132 MLOC_70248 MLOC_70533 MLOC_70859 MLOC_70902 MLOC_71007 MLOC_71132 MLOC_71251 MLOC_71277 MLOC_71386 MLOC_71561 MLOC_71913 MLOC_71987 MLOC_71991 MLOC_72278 MLOC_72532 MLOC_72726 MLOC_72728 MLOC_73576 MLOC_73581 MLOC_73858
MLOC_73974 MLOC_7439 MLOC_74552 MLOC_74704 MLOC_74738 MLOC_74801 MLOC_75175 MLOC_75928 MLOC_76035 MLOC_76230 MLOC_76457 MLOC_76600 MLOC_76778 MLOC_77836 MLOC_7800 MLOC_78052 MLOC_78134 MLOC_78953 MLOC_79109 MLOC_79909 MLOC_79954 MLOC_80310 MLOC_80559 MLOC_81131 MLOC_81644
MLOC_81672 MLOC_81908 MLOC_82045 MLOC_82118 MLOC_9866 MLOC_9952

Targets with a motif in a conserved element (979):
EPlHVUG00000010036 MLOC_10174 MLOC_10203 MLOC_10378 MLOC_10437 MLOC_10464 MLOC_10536 MLOC_10697 MLOC_10735 MLOC_10770 MLOC_10838 MLOC_10879 MLOC_10938 MLOC_10939 MLOC_10980 MLOC_11027 MLOC_11078 MLOC_11100 MLOC_11132 MLOC_11138 MLOC_11163 MLOC_11225 MLOC_11273 MLOC_11498 MLOC_115
MLOC_11544 MLOC_11607 MLOC_11620 MLOC_11635 MLOC_11735 MLOC_11738 MLOC_11787 MLOC_11900 MLOC_11943 MLOC_11990 MLOC_12094 MLOC_12097 MLOC_12127 MLOC_12141 MLOC_12185 MLOC_12210 MLOC_1224 MLOC_12270 MLOC_12320 MLOC_12347 MLOC_12406 MLOC_12419 MLOC_12468 MLOC_12513 MLOC_12525
MLOC_12535 MLOC_12582 MLOC_12614 MLOC_12643 MLOC_12653 MLOC_1266 MLOC_12694 MLOC_12710 MLOC_12725 MLOC_12783 MLOC_12806 MLOC_12860 MLOC_12936 MLOC_12941 MLOC_12965 MLOC_12978 MLOC_12984 MLOC_13049 MLOC_13080 MLOC_13090 MLOC_13124 MLOC_1318 MLOC_13277 MLOC_13282 MLOC_13307
MLOC_13317 MLOC_13452 MLOC_13453 MLOC_13480 MLOC_13523 MLOC_13547 MLOC_13565 MLOC_13622 MLOC_13623 MLOC_13677 MLOC_13746 MLOC_13808 MLOC_13915 MLOC_13922 MLOC_1396 MLOC_14078 MLOC_14117 MLOC_14183 MLOC_14198 MLOC_14199 MLOC_14279 MLOC_14345 MLOC_14364 MLOC_14430 MLOC_14580
MLOC_14639 MLOC_14660 MLOC_14750 MLOC_14772 MLOC_14775 MLOC_14811 MLOC_14855 MLOC_14895 MLOC_14945 MLOC_15072 MLOC_15117 MLOC_15147 MLOC_15247 MLOC_15286 MLOC_15333 MLOC_15446 MLOC_15567 MLOC_15570 MLOC_15606 MLOC_15612 MLOC_15621 MLOC_15703 MLOC_15713 MLOC_15724 MLOC_15776
MLOC_15830 MLOC_15843 MLOC_16021 MLOC_16226 MLOC_16246 MLOC_16328 MLOC_16344 MLOC_16637 MLOC_16638 MLOC_16726 MLOC_16892 MLOC_17068 MLOC_17148 MLOC_17219 MLOC_17236 MLOC_17327 MLOC_17360 MLOC_174 MLOC_17465 MLOC_17616 MLOC_17754 MLOC_17755 MLOC_17847 MLOC_17850 MLOC_179
MLOC_18101 MLOC_18326 MLOC_18346 MLOC_18451 MLOC_18524 MLOC_18903 MLOC_19056 MLOC_19100 MLOC_19269 MLOC_19293 MLOC_19546 MLOC_19570 MLOC_19609 MLOC_19663 MLOC_19779 MLOC_19827 MLOC_19889 MLOC_20119 MLOC_20381 MLOC_20389 MLOC_20426 MLOC_20492 MLOC_20533 MLOC_20591 MLOC_20895
MLOC_20901 MLOC_20905 MLOC_20994 MLOC_21004 MLOC_21029 MLOC_21156 MLOC_21159 MLOC_21266 MLOC_21277 MLOC_21310 MLOC_21503 MLOC_21527 MLOC_21567 MLOC_21779 MLOC_21858 MLOC_22192 MLOC_22247 MLOC_22256 MLOC_22264 MLOC_22342 MLOC_22343 MLOC_2258 MLOC_22588 MLOC_22948 MLOC_23107
MLOC_23117 MLOC_23224 MLOC_23576 MLOC_23596 MLOC_23613 MLOC_23736 MLOC_24208 MLOC_24404 MLOC_24530 MLOC_24548 MLOC_24602 MLOC_25343 MLOC_25425 MLOC_25507 MLOC_25884 MLOC_25947 MLOC_26071 MLOC_26103 MLOC_26190 MLOC_2695 MLOC_27171 MLOC_27185 MLOC_28183 MLOC_28210 MLOC_28242
MLOC_28289 MLOC_28318 MLOC_28370 MLOC_28975 MLOC_29062 MLOC_2924 MLOC_2950 MLOC_29589 MLOC_29822 MLOC_29823 MLOC_29862 MLOC_30530 MLOC_30580 MLOC_3107 MLOC_31219 MLOC_3122 MLOC_31327 MLOC_31860 MLOC_32160 MLOC_32522 MLOC_32914 MLOC_32919 MLOC_32941 MLOC_33139 MLOC_33315
MLOC_33420 MLOC_33437 MLOC_33456 MLOC_33477 MLOC_33482 MLOC_33508 MLOC_33740 MLOC_33741 MLOC_33958 MLOC_33960 MLOC_33974 MLOC_33978 MLOC_34019 MLOC_3422 MLOC_34375 MLOC_34384 MLOC_34429 MLOC_34534 MLOC_34543 MLOC_34575 MLOC_34754 MLOC_3492 MLOC_34923 MLOC_34932 MLOC_35365
MLOC_356 MLOC_35750 MLOC_35934 MLOC_3617 MLOC_36299 MLOC_36300 MLOC_36344 MLOC_36399 MLOC_36440 MLOC_36446 MLOC_36471 MLOC_36477 MLOC_36550 MLOC_36571 MLOC_36576 MLOC_36636 MLOC_36656 MLOC_36705 MLOC_36715 MLOC_36745 MLOC_36779 MLOC_36823 MLOC_36835 MLOC_36871 MLOC_3689
MLOC_36898 MLOC_36970 MLOC_36985 MLOC_36993 MLOC_36997 MLOC_37044 MLOC_37049 MLOC_37089 MLOC_37115 MLOC_37117 MLOC_37173 MLOC_37184 MLOC_37196 MLOC_37225 MLOC_3724 MLOC_37252 MLOC_37377 MLOC_37514 MLOC_37559 MLOC_37586 MLOC_37645 MLOC_37672 MLOC_37765 MLOC_37802 MLOC_37806
MLOC_3781 MLOC_37833 MLOC_37848 MLOC_37876 MLOC_37885 MLOC_37901 MLOC_37941 MLOC_37948 MLOC_38003 MLOC_38004 MLOC_38039 MLOC_38042 MLOC_38181 MLOC_38256 MLOC_38287 MLOC_38357 MLOC_38373 MLOC_38378 MLOC_38414 MLOC_38578 MLOC_38722 MLOC_38775 MLOC_38801 MLOC_38810 MLOC_39145
MLOC_39251 MLOC_39336 MLOC_39433 MLOC_39451 MLOC_39510 MLOC_39568 MLOC_39833 MLOC_39957 MLOC_39969 MLOC_40020 MLOC_4021 MLOC_4038 MLOC_40393 MLOC_40495 MLOC_4069 MLOC_40837 MLOC_41012 MLOC_41071 MLOC_4121 MLOC_42185 MLOC_4223 MLOC_4239 MLOC_4251 MLOC_42518 MLOC_4257
MLOC_42759 MLOC_43076 MLOC_43110 MLOC_43145 MLOC_43253 MLOC_43331 MLOC_43497 MLOC_4355 MLOC_43555 MLOC_43564 MLOC_43595 MLOC_43633 MLOC_43681 MLOC_43775 MLOC_43821 MLOC_43877 MLOC_43889 MLOC_43989 MLOC_44010 MLOC_44021 MLOC_44042 MLOC_44066 MLOC_44070 MLOC_44162 MLOC_44164
MLOC_44166 MLOC_44251 MLOC_44326 MLOC_44411 MLOC_44460 MLOC_44625 MLOC_44784 MLOC_44916 MLOC_44956 MLOC_45092 MLOC_45195 MLOC_45226 MLOC_4528 MLOC_45353 MLOC_4547 MLOC_45850 MLOC_45882 MLOC_46063 MLOC_46547 MLOC_4708 MLOC_47111 MLOC_4713 MLOC_4745 MLOC_4794 MLOC_48422
MLOC_4847 MLOC_48639 MLOC_48801 MLOC_48911 MLOC_4904 MLOC_49313 MLOC_49400 MLOC_49472 MLOC_4997 MLOC_50046 MLOC_50091 MLOC_50296 MLOC_50398 MLOC_50488 MLOC_50785 MLOC_51023 MLOC_51130 MLOC_51204 MLOC_5122 MLOC_51294 MLOC_51356 MLOC_51377 MLOC_51447 MLOC_51604 MLOC_5162
MLOC_51655 MLOC_5176 MLOC_5179 MLOC_51815 MLOC_51884 MLOC_51942 MLOC_52021 MLOC_52027 MLOC_52030 MLOC_52197 MLOC_52238 MLOC_52250 MLOC_52259 MLOC_52269 MLOC_52285 MLOC_52337 MLOC_52402 MLOC_52432 MLOC_52493 MLOC_52513 MLOC_52517 MLOC_5263 MLOC_52671 MLOC_5271 MLOC_52719
MLOC_52730 MLOC_52781 MLOC_52804 MLOC_52961 MLOC_52963 MLOC_53009 MLOC_53082 MLOC_53122 MLOC_53144 MLOC_53171 MLOC_53186 MLOC_53190 MLOC_53215 MLOC_53224 MLOC_53226 MLOC_53255 MLOC_53307 MLOC_53310 MLOC_53321 MLOC_53351 MLOC_53364 MLOC_53379 MLOC_53466 MLOC_53511 MLOC_53632
MLOC_53665 MLOC_53768 MLOC_53863 MLOC_53873 MLOC_53910 MLOC_53964 MLOC_54015 MLOC_54112 MLOC_54136 MLOC_54242 MLOC_54254 MLOC_5432 MLOC_54366 MLOC_54489 MLOC_54490 MLOC_545 MLOC_54502 MLOC_54816 MLOC_54855 MLOC_54886 MLOC_54919 MLOC_54935 MLOC_54937 MLOC_54953 MLOC_54993
MLOC_55008 MLOC_55057 MLOC_55086 MLOC_55093 MLOC_5511 MLOC_55204 MLOC_55271 MLOC_55283 MLOC_5533 MLOC_55375 MLOC_55426 MLOC_55523 MLOC_55602 MLOC_55695 MLOC_55696 MLOC_55708 MLOC_5582 MLOC_55911 MLOC_55945 MLOC_55982 MLOC_56112 MLOC_56245 MLOC_56252 MLOC_56311 MLOC_56367
MLOC_56396 MLOC_5648 MLOC_56556 MLOC_56587 MLOC_56595 MLOC_56711 MLOC_56758 MLOC_56778 MLOC_56787 MLOC_5687 MLOC_56893 MLOC_56901 MLOC_56953 MLOC_57031 MLOC_57114 MLOC_5720 MLOC_57238 MLOC_57408 MLOC_57469 MLOC_57475 MLOC_57482 MLOC_57498 MLOC_5765 MLOC_57710 MLOC_57759
MLOC_57813 MLOC_57848 MLOC_57877 MLOC_57938 MLOC_57995 MLOC_58094 MLOC_58108 MLOC_5812 MLOC_58165 MLOC_5817 MLOC_58244 MLOC_58312 MLOC_58506 MLOC_58626 MLOC_58704 MLOC_5874 MLOC_58813 MLOC_58816 MLOC_58838 MLOC_58868 MLOC_58898 MLOC_58915 MLOC_58921 MLOC_59006 MLOC_59008
MLOC_59064 MLOC_59105 MLOC_5912 MLOC_59184 MLOC_59315 MLOC_59501 MLOC_59510 MLOC_59555 MLOC_5958 MLOC_59657 MLOC_59737 MLOC_59762 MLOC_59785 MLOC_59817 MLOC_59903 MLOC_59913 MLOC_60053 MLOC_60066 MLOC_60133 MLOC_60147 MLOC_60153 MLOC_60206 MLOC_60251 MLOC_60261 MLOC_60279
MLOC_60312 MLOC_60410 MLOC_60436 MLOC_60496 MLOC_60570 MLOC_6059 MLOC_60618 MLOC_60620 MLOC_60655 MLOC_6087 MLOC_60931 MLOC_60992 MLOC_60993 MLOC_61000 MLOC_61201 MLOC_61391 MLOC_61440 MLOC_61472 MLOC_61509 MLOC_61510 MLOC_6153 MLOC_61587 MLOC_61594 MLOC_61652 MLOC_61698
MLOC_6171 MLOC_6176 MLOC_61818 MLOC_61870 MLOC_61883 MLOC_61917 MLOC_61925 MLOC_6212 MLOC_62475 MLOC_6249 MLOC_62570 MLOC_6262 MLOC_62752 MLOC_62784 MLOC_62810 MLOC_62992 MLOC_63011 MLOC_63015 MLOC_63016 MLOC_63032 MLOC_63134 MLOC_63372 MLOC_6338 MLOC_63441 MLOC_63447
MLOC_63498 MLOC_63540 MLOC_63589 MLOC_63700 MLOC_63774 MLOC_63808 MLOC_63917 MLOC_64013 MLOC_64057 MLOC_64059 MLOC_64170 MLOC_64217 MLOC_64248 MLOC_64350 MLOC_64414 MLOC_64516 MLOC_64533 MLOC_6473 MLOC_64771 MLOC_6485 MLOC_64852 MLOC_64861 MLOC_64862 MLOC_64913 MLOC_65009
MLOC_65064 MLOC_65187 MLOC_65201 MLOC_65215 MLOC_65277 MLOC_65293 MLOC_65365 MLOC_65405 MLOC_65491 MLOC_65492 MLOC_65511 MLOC_65519 MLOC_65635 MLOC_65664 MLOC_65665 MLOC_65865 MLOC_66032 MLOC_66063 MLOC_66083 MLOC_66113 MLOC_66130 MLOC_66166 MLOC_66332 MLOC_66366 MLOC_66375
MLOC_66388 MLOC_66439 MLOC_66532 MLOC_66557 MLOC_6659 MLOC_66683 MLOC_66729 MLOC_66788 MLOC_66875 MLOC_66914 MLOC_66937 MLOC_67 MLOC_67182 MLOC_67201 MLOC_67287 MLOC_67295 MLOC_67352 MLOC_67446 MLOC_67450 MLOC_67470 MLOC_67501 MLOC_67511 MLOC_67548 MLOC_67584 MLOC_67650
MLOC_67651 MLOC_67741 MLOC_67883 MLOC_67940 MLOC_67961 MLOC_68002 MLOC_6803 MLOC_68032 MLOC_68081 MLOC_68139 MLOC_68143 MLOC_68176 MLOC_68213 MLOC_68285 MLOC_68300 MLOC_6838 MLOC_68383 MLOC_68416 MLOC_6868 MLOC_68887 MLOC_689 MLOC_68914 MLOC_68968 MLOC_68976 MLOC_69034
MLOC_69140 MLOC_69164 MLOC_69295 MLOC_69327 MLOC_69360 MLOC_69406 MLOC_69414 MLOC_6955 MLOC_69607 MLOC_69651 MLOC_69667 MLOC_69715 MLOC_69861 MLOC_69866 MLOC_69923 MLOC_69944 MLOC_70063 MLOC_7012 MLOC_70130 MLOC_70143 MLOC_70179 MLOC_7024 MLOC_70247 MLOC_70261 MLOC_70350
MLOC_70434 MLOC_70501 MLOC_7054 MLOC_70611 MLOC_70683 MLOC_70725 MLOC_70757 MLOC_70791 MLOC_70862 MLOC_71043 MLOC_7111 MLOC_71114 MLOC_71157 MLOC_71182 MLOC_71318 MLOC_71329 MLOC_71412 MLOC_71494 MLOC_71540 MLOC_71553 MLOC_71572 MLOC_71595 MLOC_71601 MLOC_71684 MLOC_71685
MLOC_7177 MLOC_71816 MLOC_71819 MLOC_71939 MLOC_72010 MLOC_72094 MLOC_7216 MLOC_72163 MLOC_7220 MLOC_72306 MLOC_72336 MLOC_72416 MLOC_72452 MLOC_72553 MLOC_72568 MLOC_72622 MLOC_7269 MLOC_72762 MLOC_7280 MLOC_72873 MLOC_72901 MLOC_72941 MLOC_72959 MLOC_72962 MLOC_7311
MLOC_73178 MLOC_73197 MLOC_73259 MLOC_73275 MLOC_73342 MLOC_7342 MLOC_73528 MLOC_73546 MLOC_73613 MLOC_73621 MLOC_73687 MLOC_73715 MLOC_73842 MLOC_73844 MLOC_73887 MLOC_7392 MLOC_73985 MLOC_73996 MLOC_74009 MLOC_74022 MLOC_74120 MLOC_74255 MLOC_74264 MLOC_74275 MLOC_74390
MLOC_74457 MLOC_74491 MLOC_7466 MLOC_74707 MLOC_74717 MLOC_74794 MLOC_74813 MLOC_74873 MLOC_74893 MLOC_74910 MLOC_74915 MLOC_74972 MLOC_75057 MLOC_75058 MLOC_75203 MLOC_75204 MLOC_75215 MLOC_75234 MLOC_75365 MLOC_75469 MLOC_75523 MLOC_75555 MLOC_75792 MLOC_75853 MLOC_75883
MLOC_75935 MLOC_75997 MLOC_76047 MLOC_76055 MLOC_76229 MLOC_76258 MLOC_76287 MLOC_76294 MLOC_76349 MLOC_7655 MLOC_76611 MLOC_76809 MLOC_7688 MLOC_76926 MLOC_76974 MLOC_7698 MLOC_76988 MLOC_77105 MLOC_77253 MLOC_77263 MLOC_77438 MLOC_77470 MLOC_77483 MLOC_77609 MLOC_77650
MLOC_77686 MLOC_78282 MLOC_78345 MLOC_78519 MLOC_78625 MLOC_78819 MLOC_78863 MLOC_79048 MLOC_79063 MLOC_79089 MLOC_79105 MLOC_79278 MLOC_79292 MLOC_79473 MLOC_7955 MLOC_79577 MLOC_79641 MLOC_7973 MLOC_79871 MLOC_79981 MLOC_80089 MLOC_80258 MLOC_8040 MLOC_80428 MLOC_80513
MLOC_80561 MLOC_80567 MLOC_80685 MLOC_80715 MLOC_80737 MLOC_80759 MLOC_8076 MLOC_81408 MLOC_81454 MLOC_8162 MLOC_81842 MLOC_81878 MLOC_81936 MLOC_81939 MLOC_81994 MLOC_82028 MLOC_82112 MLOC_8224 MLOC_8239 MLOC_861 MLOC_9000 MLOC_9144 MLOC_9815 MLOC_9840 MLOC_9902
MLOC_9931 MLOC_9934 MLOC_9960 MLOC_9975
